One subsystem of EMBL GEMs Deinococcus soli Cha et al 2016 N5, a genome-scale metabolic model of Deinococcus soli Cha et al 2016 N5: 105 reactions and 54 genes.
The model file names no subsystems; reactions are grouped by the subsystem or pathway that their identifiers have in BiGG, VMH, KEGG or MetaCyc, so a group may be only a fragment of its pathway.

- 1,2-Diacyl-sn-glycerol (didodecanoyl, n-C12:0) [periplasm] => 1,2-Diacyl-sn-glycerol (didodecanoyl, n-C12:0) [cytosol]. 1,2 diacylglycerol transport via flipping (periplasm to cytoplasm, n-C12:0), no gene assigned.
- 1,2-Diacyl-sn-glycerol (ditetradecanoyl, n-C14:0) [periplasm] => 1,2-Diacyl-sn-glycerol (ditetradecanoyl, n-C14:0) [cytosol]. 1,2 diacylglycerol transport via flipping (periplasm to cytoplasm, n-C14:0), no gene assigned.
- 1,2-Diacyl-sn-glycerol (ditetradec-7-enoyl, n-C14:1) [periplasm] => 1,2-Diacyl-sn-glycerol (ditetradec-7-enoyl, n-C14:1) [cytosol]. 1,2 diacylglycerol transport via flipping (periplasm to cytoplasm, n-C14:1), no gene assigned.
- 1,2-Diacyl-sn-glycerol (dioctadecanoyl, n-C18:0) [periplasm] => 1,2-Diacyl-sn-glycerol (dioctadecanoyl, n-C18:0) [cytosol]. 1,2 diacylglycerol transport via flipping (periplasm to cytoplasm, n-C18:0), no gene assigned.
- 2-hexadec-9-enoyl-sn-glycerol 3-phosphate [periplasm] => 2-hexadec-9-enoyl-sn-glycerol 3-phosphate [cytosol]. 2-Acyl-sn-glycero-3-phosphatidate (n-C16:1) transporter via facilitated diffusion (periplasm), no gene assigned.
- 2-Acyl-sn-glycero-3-phosphoethanolamine (n-C12:0) [periplasm] => 2-Acyl-sn-glycero-3-phosphoethanolamine (n-C12:0) [cytosol]. 2-Acyl-sn-glycero-3-phosphoethanolamine (n-C12:0) transporter via facilitated diffusion (periplasm), no gene assigned.
- 2-Acyl-sn-glycero-3-phosphoethanolamine (n-C14:0) [periplasm] => 2-Acyl-sn-glycero-3-phosphoethanolamine (n-C14:0) [cytosol]. 2-Acyl-sn-glycero-3-phosphoethanolamine (n-C14:0) transporter via facilitated diffusion (periplasm), no gene assigned.
- 2-Acyl-sn-glycero-3-phosphoethanolamine (n-C14:1) [periplasm] => 2-Acyl-sn-glycero-3-phosphoethanolamine (n-C14:1) [cytosol]. 2-Acyl-sn-glycero-3-phosphoethanolamine (n-C14:1) transporter via facilitated diffusion (periplasm), no gene assigned.
- 2-Acyl-sn-glycero-3-phosphoethanolamine (n-C16:1) [periplasm] => 2-Acyl-sn-glycero-3-phosphoethanolamine (n-C16:1) [cytosol]. 2-Acyl-sn-glycero-3-phosphoethanolamine (n-C16:1) transporter via facilitated diffusion (periplasm), no gene assigned.
- 2-Acyl-sn-glycero-3-phosphoethanolamine (n-C18:0) [periplasm] => 2-Acyl-sn-glycero-3-phosphoethanolamine (n-C18:0) [cytosol]. 2-Acyl-sn-glycero-3-phosphoethanolamine (n-C18:0) transporter via facilitated diffusion (periplasm), no gene assigned.
- 2-Acyl-sn-glycero-3-phosphoethanolamine (n-C18:1) [periplasm] => 2-Acyl-sn-glycero-3-phosphoethanolamine (n-C18:1) [cytosol]. 2-Acyl-sn-glycero-3-phosphoethanolamine (n-C18:1) transporter via facilitated diffusion (periplasm), no gene assigned.
- 2-Acyl-sn-glycero-3-phosphoglycerol (n-C12:0) [periplasm] => 2-Acyl-sn-glycero-3-phosphoglycerol (n-C12:0) [cytosol]. 2-Acyl-sn-glycero-3-phosphoglycerol (n-C12:0) transporter via facilitated diffusion (periplasm), no gene assigned.
- 2-Acyl-sn-glycero-3-phosphoglycerol (n-C14:0) [periplasm] => 2-Acyl-sn-glycero-3-phosphoglycerol (n-C14:0) [cytosol]. 2-Acyl-sn-glycero-3-phosphoglycerol (n-C14:0) transporter via facilitated diffusion (periplasm), no gene assigned.
- 2-Acyl-sn-glycero-3-phosphoglycerol (n-C14:1) [periplasm] => 2-Acyl-sn-glycero-3-phosphoglycerol (n-C14:1) [cytosol]. 2-Acyl-sn-glycero-3-phosphoglycerol (n-C14:1) transporter via facilitated diffusion (periplasm), no gene assigned.
- 2-Acyl-sn-glycero-3-phosphoglycerol (n-C16:0) [periplasm] => 2-Acyl-sn-glycero-3-phosphoglycerol (n-C16:0) [cytosol]. 2-Acyl-sn-glycero-3-phosphoglycerol (n-C16:0) transporter via facilitated diffusion (periplasm), no gene assigned.
- 2-Acyl-sn-glycero-3-phosphoglycerol (n-C16:1) [periplasm] => 2-Acyl-sn-glycero-3-phosphoglycerol (n-C16:1) [cytosol]. 2-Acyl-sn-glycero-3-phosphoglycerol (n-C16:1) transporter via facilitated diffusion (periplasm), no gene assigned.
- 2-Acyl-sn-glycero-3-phosphoglycerol (n-C18:0) [periplasm] => 2-Acyl-sn-glycero-3-phosphoglycerol (n-C18:0) [cytosol]. 2-Acyl-sn-glycero-3-phosphoglycerol (n-C18:0) transporter via facilitated diffusion (periplasm), no gene assigned.
- 2-Acyl-sn-glycero-3-phosphoglycerol (n-C18:1) [periplasm] => 2-Acyl-sn-glycero-3-phosphoglycerol (n-C18:1) [cytosol]. 2-Acyl-sn-glycero-3-phosphoglycerol (n-C18:1) transporter via facilitated diffusion (periplasm), no gene assigned.
- H+ [periplasm] + 4-Hydroxyphenylacetate [periplasm] => H+ [cytosol] + 4-Hydroxyphenylacetate [cytosol]. 4 hydroxyphenylacetate transport in via proton symport periplasm, encoded by WP_046843282.1.
- H+ [periplasm] + 4-Hydroxy-L-threonine [periplasm] <=> 4-Hydroxy-L-threonine [cytosol] + H+ [cytosol]. 4-hydroxy-L-threonine transport, no gene assigned.
- 5-Dehydro-D-gluconate [periplasm] + H+ [periplasm] <=> 5-Dehydro-D-gluconate [cytosol] + H+ [cytosol]. 5-Dehydro-D-gluconate transport via proton symport, reversible (periplasm), no gene assigned.
- Acetate [periplasm] + H+ [periplasm] <=> Acetate [cytosol] + H+ [cytosol]. Acetate reversible transport via proton symport (periplasm), encoded by WP_046843575.1.
- L-Arabinose [cytosol] + H+ [periplasm] => H+ [cytosol] + L-Arabinose [periplasm]. L-arabinose transport via proton antiport (periplasm), encoded by WP_046843561.1.
- Arsenite [cytosol] + ATP [cytosol] + H2O [cytosol] => ADP [cytosol] + H+ [cytosol] + Phosphate [cytosol] + Arsenite [periplasm]. Arsenite efflux via ATP hydrolysis (periplasm) (EC 3.6.3.16), encoded by WP_046844797.1.
- H+ [periplasm] + Arsenate [periplasm] <=> Arsenate [cytosol] + H+ [cytosol]. Arsenate reversible transport via symport (periplasm), encoded by WP_046844141.1.
- L-Aspartate [periplasm] + 2 H+ [periplasm] => L-Aspartate [cytosol] + 2 H+ [cytosol]. Aspartate transport via proton symport (2 H) (periplasm), encoded by WP_046843575.1.
- H+ [periplasm] + Benzoate [periplasm] => H+ [cytosol] + Benzoate [cytosol]. Benzoate transport in via proton symport (periplasm), encoded by WP_046843575.1.
- Phosphoenolpyruvate [cytosol] + Cellobiose [extracellular space] => Pyruvate [cytosol] + 6pgg c [cytosol]. Cellobiose transport via PEPPyr PTS, no gene assigned.
- ATP [cytosol] + H2O [cytosol] + Choline [periplasm] => ADP [cytosol] + Choline [cytosol] + H+ [cytosol] + Phosphate [cytosol]. Choline transport via ABC system (periplasm), encoded by WP_046843756.1 and WP_046843757.1 and WP_046845087.1 and WP_081424556.1.
- Deoxyadenosine [periplasm] + H+ [periplasm] => Deoxyadenosine [cytosol] + H+ [cytosol]. Deoxyadenosine transport in via proton symport (periplasm), no gene assigned.
- H+ [periplasm] + D Arabinose [cytosol] => H+ [cytosol] + D Arabinose [periplasm]. D-arabinose transport via proton antiport (periplasm), encoded by WP_046843561.1 or WP_046843950.1.
- Deoxyguanosine [periplasm] + H+ [periplasm] => Deoxyguanosine [cytosol] + H+ [cytosol]. Deoxyguanosine transport in via proton symport (periplasm), no gene assigned.
- GTP [cytosol] + H2O [cytosol] + Fe2+ [periplasm] => Fe2+ [cytosol] + GDP [cytosol] + H+ [cytosol] + Phosphate [cytosol]. Iron (II) transport via ABC system (GTP) (periplasm), encoded by WP_046843461.1.
- GTP [cytosol] + H2O [cytosol] + Fe3+ [periplasm] => Fe3+ [cytosol] + GDP [cytosol] + H+ [cytosol] + Phosphate [cytosol]. Iron (III) transport via ABC system (GTP) (periplasm), encoded by WP_046843461.1.
- Fumarate [periplasm] + 2 H+ [periplasm] => Fumarate [cytosol] + 2 H+ [cytosol]. Fumarate transport via proton symport (2 H) (periplasm), encoded by WP_046843575.1.
- ATP [cytosol] + H2O [cytosol] + Sn-Glycero-3-phosphoethanolamine [periplasm] => ADP [cytosol] + Sn-Glycero-3-phosphoethanolamine [cytosol] + H+ [cytosol] + Phosphate [cytosol]. Sn-glycerol-3-phosphoethanolamine transport via ABC system (periplasm), encoded by WP_046843333.1 and WP_046844492.1 and WP_081424578.1 and WP_081424619.1.
- ATP [cytosol] + H2O [cytosol] + Glycerophosphoglycerol [periplasm] => ADP [cytosol] + Glycerophosphoglycerol [cytosol] + H+ [cytosol] + Phosphate [cytosol]. Sn-glycerol-3-phosphoglycerol transport via ABC system (periplasm), encoded by WP_046843333.1 and WP_046844492.1 and WP_081424578.1 and WP_081424619.1.
- ATP [cytosol] + H2O [cytosol] + Glycerophosphoserine [periplasm] => ADP [cytosol] + Glycerophosphoserine [cytosol] + H+ [cytosol] + Phosphate [cytosol]. Sn-glycerol-3-phosphoserine transport via ABC system (periplasm), encoded by WP_046843333.1 and WP_046844492.1 and WP_081424578.1 and WP_081424619.1.
- ATP [cytosol] + H2O [cytosol] + D-Glucose [periplasm] => ADP [cytosol] + D-Glucose [cytosol] + H+ [cytosol] + Phosphate [cytosol]. D-glucose transport via ABC system (periplasm) (EC 3.6.3.17), encoded by WP_046842454.1 and WP_046843995.1 and WP_046843996.1 and WP_046843997.1.
- D-Gluconate [periplasm] + H+ [periplasm] <=> D-Gluconate [cytosol] + H+ [cytosol]. D-gluconate transport via proton symport, reversible (periplasm), no gene assigned.
- ATP [cytosol] + H2O [cytosol] + Glycerol 3-phosphate [periplasm] => ADP [cytosol] + Glycerol 3-phosphate [cytosol] + H+ [cytosol] + Phosphate [cytosol]. Sn-Glycerol 3-phosphate transport via ABC system (periplasm) (EC 3.6.3.20), encoded by WP_046843333.1 and WP_046844492.1 and WP_081424578.1 and WP_081424619.1.
- Glycerol [cytosol] <=> Glycerol [periplasm]. Glycerol transport via channel (periplasm), spontaneous (no gene).
- H2O [periplasm] <=> H2O [cytosol]. H2O transport via diffusion (periplasm), spontaneous (no gene).
- ATP [cytosol] + H2O [cytosol] + L-Isoleucine [periplasm] => ADP [cytosol] + H+ [cytosol] + L-Isoleucine [cytosol] + Phosphate [cytosol]. L-isoleucine transport via ABC system (periplasm), encoded by (WP_046842461.1 and WP_046842727.1 and WP_046843375.1 and WP_046844553.1 and WP_046844554.1) or (WP_046843371.1 and WP_046843375.1 and WP_046844553.1 and WP_046844554.1 and WP_046845278.1) or (WP_046844552.1 and WP_046844553.1 and WP_046844554.1 and WP_046844555.1 and WP_046845278.1).
- ATP [cytosol] + H2O [cytosol] + L-Leucine [periplasm] => ADP [cytosol] + H+ [cytosol] + L-Leucine [cytosol] + Phosphate [cytosol]. L-leucine transport via ABC system (periplasm), encoded by (WP_046843375.1 and WP_046844553.1 and WP_046844554.1 and WP_046845278.1) or (WP_046842461.1 and WP_046842727.1 and WP_046843375.1 and WP_046844553.1 and WP_046844554.1) or (WP_046843371.1 and WP_046843375.1 and WP_046844553.1 and WP_046844554.1 and WP_046845278.1) or (WP_046844552.1 and WP_046844553.1 and WP_046844554.1 and WP_046844555.1 and WP_046845278.1).
- H+ [periplasm] + L-Leucine [periplasm] <=> H+ [cytosol] + L-Leucine [cytosol]. L-leucine reversible transport via proton symport (periplasm), no gene assigned.
- L-Lysine [cytosol] + H+ [periplasm] => H+ [cytosol] + L-Lysine [periplasm]. L-lysine transport out via proton antiport (cytoplasm to periplasm), encoded by WP_046843500.1 or WP_046843850.1.
- 2 H+ [periplasm] + D-Malate [periplasm] => 2 H+ [cytosol] + D-Malate [cytosol]. D-Malate transport via proton symport (2 H) (periplasm), encoded by WP_046843575.1.
- 2 H+ [periplasm] + L-Malate [periplasm] => 2 H+ [cytosol] + L-Malate [cytosol]. Malate transport via proton symport (2 H) (periplasm), encoded by WP_046843575.1.
- H+ [periplasm] + Mn2+ [periplasm] => H+ [cytosol] + Mn2+ [cytosol]. Manganese (Mn+2) transport in via proton symport (periplasm), encoded by WP_046842782.1.
- 2 H+ [periplasm] + Oxaloacetate [periplasm] => 2 H+ [cytosol] + Oxaloacetate [cytosol]. Oxaloacetate transport via proton symport 2 H  periplasm, encoded by WP_046843575.1 or WP_046844938.1.
- 2 H+ [periplasm] + Orotate [periplasm] => 2 H+ [cytosol] + Orotate [cytosol]. Orotate transport via proton symport (2 H) (periplasm), encoded by WP_046843575.1.
- ATP [cytosol] + H2O [cytosol] + 1,2-didodecanoyl-sn-glycerol 3-phosphate [cytosol] => ADP [cytosol] + H+ [cytosol] + Phosphate [cytosol] + 1,2-didodecanoyl-sn-glycerol 3-phosphate [periplasm]. Phosphatidate transport via ABC system (n-C12:0, periplasm), encoded by WP_046843708.1 or WP_046844321.1.
- ATP [cytosol] + H2O [cytosol] + 1,2-ditetradecanoyl-sn-glycerol 3-phosphate [cytosol] => ADP [cytosol] + H+ [cytosol] + Phosphate [cytosol] + 1,2-ditetradecanoyl-sn-glycerol 3-phosphate [periplasm]. Phosphatidate transport via ABC system (n-C14:0, periplasm), encoded by WP_046843708.1 or WP_046844321.1.
- ATP [cytosol] + H2O [cytosol] + 1,2-ditetradec-7-enoyl-sn-glycerol 3-phosphate [cytosol] => ADP [cytosol] + H+ [cytosol] + Phosphate [cytosol] + 1,2-ditetradec-7-enoyl-sn-glycerol 3-phosphate [periplasm]. Phosphatidate transport via ABC system (n-C14:1, periplasm), encoded by WP_046843708.1 or WP_046844321.1.
- ATP [cytosol] + H2O [cytosol] + 1,2-dihexadecanoyl-sn-glycerol 3-phosphate [cytosol] => ADP [cytosol] + H+ [cytosol] + Phosphate [cytosol] + 1,2-dihexadecanoyl-sn-glycerol 3-phosphate [periplasm]. Phosphatidate transport via ABC system (n-C16:0, periplasm), encoded by WP_046843708.1 or WP_046844321.1.
- ATP [cytosol] + H2O [cytosol] + 1,2-dihexadec-9-enoyl-sn-glycerol 3-phosphate [cytosol] => ADP [cytosol] + H+ [cytosol] + Phosphate [cytosol] + 1,2-dihexadec-9-enoyl-sn-glycerol 3-phosphate [periplasm]. Phosphatidate transport via ABC system (n-C16:1, periplasm), encoded by WP_046843708.1 or WP_046844321.1.
- ATP [cytosol] + H2O [cytosol] + 1,2-dioctadecanoyl-sn-glycerol 3-phosphate [cytosol] => ADP [cytosol] + H+ [cytosol] + Phosphate [cytosol] + 1,2-dioctadecanoyl-sn-glycerol 3-phosphate [periplasm]. Phosphatidate transport via ABC system (n-C18:0, periplasm), encoded by WP_046843708.1 or WP_046844321.1.
- ATP [cytosol] + H2O [cytosol] + 1,2-dioctadec-11-enoyl-sn-glycerol 3-phosphate [cytosol] => ADP [cytosol] + H+ [cytosol] + Phosphate [cytosol] + 1,2-dioctadec-11-enoyl-sn-glycerol 3-phosphate [periplasm]. Phosphatidate transport via ABC system (n-C18:1, periplasm), encoded by WP_046843708.1 or WP_046844321.1.
- Sodium [periplasm] + Phenylacetic acid [periplasm] <=> Sodium [cytosol] + Phenylacetic acid [cytosol]. Phenylacetic acid transport via sodium symport MSF, no gene assigned.
- ATP [cytosol] + H2O [cytosol] + Phosphatidylethanolamine (didodecanoyl, n-C12:0) [cytosol] => ADP [cytosol] + H+ [cytosol] + Phosphate [cytosol] + Phosphatidylethanolamine (didodecanoyl, n-C12:0) [periplasm]. Phosphatidylethanolamine transport via ABC system (n-C12:0, periplasm), encoded by WP_046843563.1 or WP_046843708.1 or WP_046844321.1.
- ATP [cytosol] + H2O [cytosol] + Phosphatidylethanolamine (ditetradecanoyl, n-C14:0) [cytosol] => ADP [cytosol] + H+ [cytosol] + Phosphate [cytosol] + Phosphatidylethanolamine (ditetradecanoyl, n-C14:0) [periplasm]. Phosphatidylethanolamine transport via ABC system (n-C14:0, periplasm), encoded by WP_046843708.1 or WP_046844321.1.
- ATP [cytosol] + H2O [cytosol] + Phosphatidylethanolamine (ditetradec-7-enoyl, n-C14:1) [cytosol] => ADP [cytosol] + H+ [cytosol] + Phosphate [cytosol] + Phosphatidylethanolamine (ditetradec-7-enoyl, n-C14:1) [periplasm]. Phosphatidylethanolamine transport via ABC system (n-C14:1, periplasm), encoded by WP_046843708.1 or WP_046844321.1.
- ATP [cytosol] + H2O [cytosol] + Phosphatidylethanolamine (dihexadecanoyl, n-C16:0) [cytosol] => ADP [cytosol] + H+ [cytosol] + Phosphate [cytosol] + Phosphatidylethanolamine (dihexadecanoyl, n-C16:0) [periplasm]. Phosphatidylethanolamine transport via ABC system (n-C16:0, periplasm), encoded by WP_046843563.1 or WP_046843708.1 or WP_046844321.1.
- ATP [cytosol] + H2O [cytosol] + Phosphatidylethanolamine (dihexadec-9enoyl, n-C16:1) [cytosol] => ADP [cytosol] + H+ [cytosol] + Phosphate [cytosol] + Phosphatidylethanolamine (dihexadec-9enoyl, n-C16:1) [periplasm]. Phosphatidylethanolamine transport via ABC system (n-C16:1, periplasm), encoded by WP_046843563.1 or WP_046843708.1 or WP_046844321.1.
- ATP [cytosol] + H2O [cytosol] + Phosphatidylethanolamine (dioctadecanoyl, n-C18:0) [cytosol] => ADP [cytosol] + H+ [cytosol] + Phosphate [cytosol] + Phosphatidylethanolamine (dioctadecanoyl, n-C18:0) [periplasm]. Phosphatidylethanolamine transport via ABC system (n-C18:0, periplasm), encoded by WP_046843563.1 or WP_046843708.1 or WP_046844321.1.
- ATP [cytosol] + H2O [cytosol] + Phosphatidylethanolamine (dioctadec-11-enoyl, n-C18:1) [cytosol] => ADP [cytosol] + H+ [cytosol] + Phosphate [cytosol] + Phosphatidylethanolamine (dioctadec-11-enoyl, n-C18:1) [periplasm]. Phosphatidylethanolamine transport via ABC system (n-C18:1, periplasm), encoded by WP_046843563.1 or WP_046843708.1 or WP_046844321.1.
- ATP [cytosol] + H2O [cytosol] + Phosphatidylglycerol (didodecanoyl, n-C12:0) [cytosol] => ADP [cytosol] + H+ [cytosol] + Phosphate [cytosol] + Phosphatidylglycerol (didodecanoyl, n-C12:0) [periplasm]. Phosphatidylglycerol transport via ABC system (n-C12:0, periplasm), encoded by WP_046843708.1 or WP_046844321.1.
- ATP [cytosol] + H2O [cytosol] + Phosphatidylglycerol (ditetradecanoyl, n-C14:0) [cytosol] => ADP [cytosol] + H+ [cytosol] + Phosphate [cytosol] + Phosphatidylglycerol (ditetradecanoyl, n-C14:0) [periplasm]. Phosphatidylglycerol transport via ABC system (n-C14:0, periplasm), encoded by WP_046843708.1 or WP_046844321.1.
- ATP [cytosol] + H2O [cytosol] + Phosphatidylglycerol (ditetradec-7-enoyl, n-C14:1) [cytosol] => ADP [cytosol] + H+ [cytosol] + Phosphate [cytosol] + Phosphatidylglycerol (ditetradec-7-enoyl, n-C14:1) [periplasm]. Phosphatidylglycerol transport via ABC system (n-C14:1, periplasm), encoded by WP_046843708.1 or WP_046844321.1.
- ATP [cytosol] + H2O [cytosol] + Phosphatidylglycerol (dihexadecanoyl, n-C16:0) [cytosol] => ADP [cytosol] + H+ [cytosol] + Phosphate [cytosol] + Phosphatidylglycerol (dihexadecanoyl, n-C16:0) [periplasm]. Phosphatidylglycerol transport via ABC system (n-C16:0, periplasm), encoded by WP_046843708.1 or WP_046844321.1.
- ATP [cytosol] + H2O [cytosol] + Phosphatidylglycerol (dihexadec-9-enoyl, n-C16:1) [cytosol] => ADP [cytosol] + H+ [cytosol] + Phosphate [cytosol] + Phosphatidylglycerol (dihexadec-9-enoyl, n-C16:1) [periplasm]. Phosphatidylglycerol transport via ABC system (n-C16:1, periplasm), encoded by WP_046843708.1 or WP_046844321.1.
- ATP [cytosol] + H2O [cytosol] + Phosphatidylglycerol (dioctadecanoyl, n-C18:0) [cytosol] => ADP [cytosol] + H+ [cytosol] + Phosphate [cytosol] + Phosphatidylglycerol (dioctadecanoyl, n-C18:0) [periplasm]. Phosphatidylglycerol transport via ABC system (n-C18:0, periplasm), encoded by WP_046843708.1 or WP_046844321.1.
- ATP [cytosol] + H2O [cytosol] + Phosphatidylglycerol (dioctadec-11-enoyl, n-C18:1) [cytosol] => ADP [cytosol] + H+ [cytosol] + Phosphate [cytosol] + Phosphatidylglycerol (dioctadec-11-enoyl, n-C18:1) [periplasm]. Phosphatidylglycerol transport via ABC system (n-C18:1, periplasm), encoded by WP_046843708.1 or WP_046844321.1.
- ATP [cytosol] + H2O [cytosol] + Phosphatidylglycerophosphate (didodecanoyl, n-C12:0) [cytosol] => ADP [cytosol] + H+ [cytosol] + Phosphate [cytosol] + Phosphatidylglycerophosphate (didodecanoyl, n-C12:0) [periplasm]. Phosphatidylglycerophosphate transport via ABC system (n-C12:0, periplasm), encoded by WP_046843563.1 or WP_046843708.1 or WP_046844321.1.
- ATP [cytosol] + H2O [cytosol] + Phosphatidylglycerophosphate (ditetradecanoyl, n-C14:0) [cytosol] => ADP [cytosol] + H+ [cytosol] + Phosphate [cytosol] + Phosphatidylglycerophosphate (ditetradecanoyl, n-C14:0) [periplasm]. Phosphatidylglycerophosphate transport via ABC system (n-C14:0, periplasm), encoded by WP_046843708.1 or WP_046844321.1.
- ATP [cytosol] + H2O [cytosol] + Phosphatidylglycerophosphate (ditetradec-7-enoyl, n-C14:1) [cytosol] => ADP [cytosol] + H+ [cytosol] + Phosphate [cytosol] + Phosphatidylglycerophosphate (ditetradec-7-enoyl, n-C14:1) [periplasm]. Phosphatidylglycerophosphate transport via ABC system (n-C14:1, periplasm), encoded by WP_046843708.1 or WP_046844321.1.
- ATP [cytosol] + H2O [cytosol] + Phosphatidylglycerophosphate (dihexadec-9-enoyl, n-C16:1) [cytosol] => ADP [cytosol] + H+ [cytosol] + Phosphate [cytosol] + Phosphatidylglycerophosphate (dihexadec-9-enoyl, n-C16:1) [periplasm]. Phosphatidylglycerophosphate transport via ABC system (n-C16:1, periplasm), encoded by WP_046843563.1 or WP_046843708.1 or WP_046844321.1.
- ATP [cytosol] + H2O [cytosol] + Phosphatidylglycerophosphate (dioctadecanoyl, n-C18:0) [cytosol] => ADP [cytosol] + H+ [cytosol] + Phosphate [cytosol] + Phosphatidylglycerophosphate (dioctadecanoyl, n-C18:0) [periplasm]. Phosphatidylglycerophosphate transport via ABC system (n-C18:0, periplasm), encoded by WP_046843563.1 or WP_046843708.1 or WP_046844321.1.
- ATP [cytosol] + H2O [cytosol] + Phosphatidylglycerophosphate (dioctadec-11-enoyl, n-C18:1) [cytosol] => ADP [cytosol] + H+ [cytosol] + Phosphate [cytosol] + Phosphatidylglycerophosphate (dioctadec-11-enoyl, n-C18:1) [periplasm]. Phosphatidylglycerophosphate transport via ABC system (n-C18:1, periplasm), encoded by WP_046843563.1 or WP_046843708.1 or WP_046844321.1.
- ATP [cytosol] + H2O [cytosol] + Putrescine [periplasm] => ADP [cytosol] + H+ [cytosol] + Phosphate [cytosol] + Putrescine [cytosol]. Putrescine transport via ABC system (periplasm) (EC 3.6.3.31), encoded by WP_046844720.1 and WP_046844721.1 and WP_052751204.1 and WP_081424626.1.
- Ornithine [cytosol] + Putrescine [periplasm] <=> Putrescine [cytosol] + Ornithine [periplasm]. Putrescine/ornithine antiporter (periplasm), no gene assigned.
- Ornithine [cytosol] + L-Arginine [periplasm] <=> L-Arginine [cytosol] + Ornithine [periplasm]. Arginine/ornithine antiporter (periplasm), no gene assigned.
- L-Arginine [cytosol] + H+ [periplasm] => H+ [cytosol] + L-Arginine [periplasm]. L-arginine transport out via proton antiport (cytoplasm to periplasm), encoded by WP_046843850.1.
- Pyridoxamine [periplasm] => Pyridoxamine [cytosol]. Pyridoxamine import, no gene assigned.
- ATP [cytosol] + H2O [cytosol] + Salmochelin-S4 [cytosol] => ADP [cytosol] + H+ [cytosol] + Phosphate [cytosol] + Salmochelin-S4 [periplasm]. Salmochelin S4 transport via ABC system periplasm, encoded by WP_046843563.1 or WP_046843564.1.
- H+ [periplasm] + Thymidine [periplasm] <=> H+ [cytosol] + Thymidine [cytosol]. Thymidine transport in via proton symport (periplasm), no gene assigned.
- ATP [cytosol] + H2O [cytosol] + L-Valine [periplasm] => ADP [cytosol] + H+ [cytosol] + Phosphate [cytosol] + L-Valine [cytosol]. L-valine transport via ABC system (periplasm), encoded by (WP_046842461.1 and WP_046842727.1 and WP_046843375.1 and WP_046844553.1 and WP_046844554.1) or (WP_046843371.1 and WP_046843375.1 and WP_046844553.1 and WP_046844554.1 and WP_046845278.1) or (WP_046844552.1 and WP_046844553.1 and WP_046844554.1 and WP_046844555.1 and WP_046845278.1).
- H+ [periplasm] + L-Valine [periplasm] <=> H+ [cytosol] + L-Valine [cytosol]. L-valine reversible transport via proton symport (periplasm), no gene assigned.
- ATP [cytosol] + H2O [cytosol] + L-Cysteine [periplasm] => ADP [cytosol] + L-Cysteine [cytosol] + H+ [cytosol] + Phosphate [cytosol]. L-cysteine uptake via ABC system (periplasm) (EC 3.6.3.21), encoded by WP_046842759.1 and WP_046843826.1 and WP_046843827.1.
- L-Cysteine [cytosol] => L-Cysteine [periplasm]. L-cysteine export via facilitated transport, encoded by WP_046842957.1.
- ATP [cytosol] + Reduced glutathione [cytosol] + H2O [cytosol] => ADP [cytosol] + H+ [cytosol] + Phosphate [cytosol] + Reduced glutathione [periplasm]. Glutathione export via ABC system (cytoplasm to periplasm), encoded by WP_046843563.1.
- ATP [cytosol] + H2O [cytosol] + Reduced glutathione [periplasm] => ADP [cytosol] + Reduced glutathione [cytosol] + H+ [cytosol] + Phosphate [cytosol]. Reduced glutathione via ABC system (periplasm), no gene assigned.
- ATP [cytosol] + H2O [cytosol] + Potassium [periplasm] => ADP [cytosol] + Potassium [cytosol] + Phosphate [cytosol] + H+ [periplasm]. H+/K+ gastric/non-gastric P-ATPase and ABC ATPase (periplasm) (EC 3.6.3.12), encoded by WP_046844405.1 and WP_046845238.1 and WP_081424600.1.
- Potassium [cytosol] + Ammonium [periplasm] => Ammonium [cytosol] + Potassium [periplasm]. Ammonium transport out via K+ antiport (periplasm), encoded by WP_046843661.1.
- Lactose [cytosol] + H+ [periplasm] => H+ [cytosol] + Lactose [periplasm]. Lactose transport via proton aniport (periplasm), encoded by WP_046843561.1 or WP_046844830.1.
- H+ [periplasm] + Lactose [periplasm] <=> H+ [cytosol] + Lactose [cytosol]. Lactose transport via proton symport (periplasm), encoded by WP_046844125.1.
- H+ [periplasm] + Melibiose [periplasm] => H+ [cytosol] + Melibiose [cytosol]. Melibiose transport in via symport (periplasm), encoded by WP_081424673.1.
- Melibiose [cytosol] + H+ [periplasm] => H+ [cytosol] + Melibiose [periplasm]. Melibiose transport in via antiport (periplasm), encoded by WP_046843561.1.
- ATP [cytosol] + H2O [cytosol] + Spermidine [periplasm] => ADP [cytosol] + H+ [cytosol] + Phosphate [cytosol] + Spermidine [cytosol]. Spermidine transport via ABC system (periplasm) (EC 3.6.3.31), encoded by WP_046844720.1 and WP_046844721.1 and WP_052751204.1 and WP_081424626.1.
- Spermidine [cytosol] + H+ [periplasm] => H+ [cytosol] + Spermidine [periplasm]. Spermidine transport out via proton antiport (periplasm), encoded by WP_046844609.1 and WP_046844610.1.
- 2 H+ [periplasm] + Succinate [periplasm] => 2 H+ [cytosol] + Succinate [cytosol]. Succinate transport via proton symport (2 H) (periplasm), encoded by WP_046843575.1.
- Succinate [cytosol] + H+ [periplasm] => H+ [cytosol] + Succinate [periplasm]. Succinate transport out via proton antiport (periplasm), no gene assigned.
- ATP [cytosol] + H2O [cytosol] + L-Threonine [periplasm] => ADP [cytosol] + H+ [cytosol] + Phosphate [cytosol] + L-Threonine [cytosol]. L-threonine transport via ABC system (periplasm), encoded by (WP_046843371.1 and WP_046843375.1 and WP_046844553.1 and WP_046844554.1 and WP_046845278.1) or (WP_046844552.1 and WP_046844553.1 and WP_046844554.1 and WP_046844555.1 and WP_046845278.1).
- L-Threonine [cytosol] + H+ [periplasm] => H+ [cytosol] + L-Threonine [periplasm]. L-threonine efflux transport via proton antiport (periplasm), encoded by WP_046844893.1 or WP_046844938.1.

Genes: WP_046843282.1, WP_046843575.1, WP_046843561.1, WP_046843850.1, WP_046844797.1, WP_046844141.1, WP_046843756.1, WP_046843757.1, WP_046845087.1, WP_081424556.1, WP_046842759.1, WP_046843826.1, WP_046843827.1, WP_046842957.1, WP_046843950.1, WP_046843461.1, WP_046843333.1, WP_046844492.1, WP_081424578.1, WP_081424619.1, WP_046842454.1, WP_046843995.1, WP_046843996.1, WP_046843997.1, WP_046843563.1, WP_046844405.1, WP_046845238.1, WP_081424600.1, WP_046842461.1, WP_046842727.1, WP_046843375.1, WP_046844553.1, WP_046844554.1, WP_046843371.1, WP_046845278.1, WP_046844552.1, WP_046844555.1, WP_046844830.1, WP_046844125.1, WP_046843500.1, WP_081424673.1, WP_046842782.1, WP_046843661.1, WP_046844938.1, WP_046843708.1, WP_046844321.1, WP_046844720.1, WP_046844721.1, WP_052751204.1, WP_081424626.1, WP_046843564.1, WP_046844609.1, WP_046844610.1, WP_046844893.1

Subsystem: Transport, Inner Membrane